L-cysteine biosynthesis in Parasphingopyxis lamellibrachiae

Class: Amino-acid biosynthesis. Proteins placed by automatic annotation (unreviewed entries).

Sub-pathway: L-cysteine from L-serine
Step 2 of 2: cysteine synthase (EC 2.5.1.47). Genes: DFR46_0720 (A0A3D9FDR5)
  O-acetyl-L-serine + hydrogen sulfide = L-cysteine + acetate [RHEA:14829]
